Pantothenate/CoA biosynthesis in Marvinbryantia formatexigens DSM 14469

Genome GCF_025148285.1 (Clostridia); 4 of 13 orthologous groups present.

- PanE, Ketopantoate reductase (COG1893; EC 1.1.1.169): NQ534_RS03335 (WP_006862142.1, 306 aa)
  (R)-pantoate + NADP(+) = 2-dehydropantoate + NADPH + H(+)
- CoaBC, Phosphopantothenoylcysteine synthetase (COG0452; EC 4.1.1.36;EC 6.3.2.5): NQ534_RS02600 (WP_040784694.1, 177 aa), NQ534_RS17775 (WP_006862571.1, 401 aa)
  N-[(R)-4-phosphopantothenoyl]-L-cysteine + H(+) = (R)-4'-phosphopantetheine + CO2; (R)-4'-phosphopantothenate + L-cysteine + CTP = N-[(R)-4-phosphopantothenoyl]-L-cysteine + CMP + diphosphate + H(+)
- CoaD, Phosphopantetheine adenylyltransferase (COG0669; EC 2.7.7.3): NQ534_RS19980 (WP_006861919.1, 162 aa)
  (R)-4'-phosphopantetheine + ATP + H(+) = 3'-dephospho-CoA + diphosphate
- CoaE, Dephospho-CoA kinase (COG0237; EC 2.7.1.24): NQ534_RS18810 (WP_006861226.1, 203 aa)
  3'-dephospho-CoA + ATP = ADP + CoA + H(+)
Not found in this genome: PanB (COG0413), PanD (COG0853), GadA (COG0076), PanC (COG0414), aPPS (COG1701), CoaA (COG1072), PanK (COG5146), PoK (COG1829), CAB4 (COG1019)
